External stimuli response > pathogen > effector-triggered immunity (ETI) network > TNL-mediated effector-triggered immunity
Arabidopsis thaliana, MapMan bin assignment (PLAZA 5.0)

Identifier: 26.9.2.1
Parent bin: External stimuli response > pathogen > effector-triggered immunity (ETI) network
Child terms with annotated genes: External stimuli response > pathogen > effector-triggered immunity (ETI) network > TNL-mediated effector-triggered immunity > effector receptor (NLR) (85); External stimuli response > pathogen > effector-triggered immunity (ETI) network > TNL-mediated effector-triggered immunity > regulatory protein (ADR) (4); External stimuli response > pathogen > effector-triggered immunity (ETI) network > TNL-mediated effector-triggered immunity > regulatory protein (NRG) (3)

External stimuli response > pathogen > effector-triggered immunity (ETI) network > TNL-mediated effector-triggered immunity > effector receptor (NLR) (85):
- AT1G09665 (Toll-Interleukin-Resistance (TIR) domain family protein)
- AT1G17615 (Disease resistance protein (TIR-NBS class))
- AT1G27170 (transmembrane receptors / ATP binding protein)
- AT1G27180 (disease resistance protein (TIR-NBS-LRR class))
- AT1G31540 (Disease resistance protein (TIR-NBS-LRR class) family)
- AT1G56520 (Disease resistance protein (TIR-NBS-LRR class) family)
- AT1G56540 (Disease resistance protein (TIR-NBS-LRR class) family)
- AT1G57630 (Toll-Interleukin-Resistance (TIR) domain family protein)
- AT1G57670 (Toll-Interleukin-Resistance (TIR) domain family protein)
- AT1G57830 (Toll-Interleukin-Resistance (TIR) domain family protein)
- AT1G57850 (Toll-Interleukin-Resistance (TIR) domain family protein)
- AT1G60320 (Toll-Interleukin-Resistance (TIR) domain family protein)
- AT1G63730 (Disease resistance protein (TIR-NBS-LRR class) family)
- AT1G63740 (Disease resistance protein (TIR-NBS-LRR class) family)
- AT1G63750 (Disease resistance protein (TIR-NBS-LRR class) family)
- AT1G63860 (Disease resistance protein (TIR-NBS-LRR class) family)
- AT1G63870 (Disease resistance protein (TIR-NBS-LRR class) family)
- AT1G63880 (Disease resistance protein (TIR-NBS-LRR class) family)
- AT1G66090 (Disease resistance protein (TIR-NBS class))
- AT1G69550 (disease resistance protein (TIR-NBS-LRR class))
- AT1G72840 (Disease resistance protein (TIR-NBS-LRR class))
- AT1G72860 (Disease resistance protein (TIR-NBS-LRR class) family)
- AT1G72900 (Toll-Interleukin-Resistance (TIR) domain-containing protein)
- AT1G72910 (Toll-Interleukin-Resistance (TIR) domain-containing protein)
- AT1G72920 (Toll-Interleukin-Resistance (TIR) domain family protein)
- AT1G72940 (Toll-Interleukin-Resistance (TIR) domain-containing protein)
- AT1G72950 (Disease resistance protein (TIR-NBS class))
- AT2G03030 (Toll-Interleukin-Resistance (TIR) domain family protein)
- AT2G03300 (Toll-Interleukin-Resistance (TIR) domain family protein)
- AT2G14080 (Disease resistance protein (TIR-NBS-LRR class) family)
- AT2G16870 (Disease resistance protein (TIR-NBS-LRR class) family)
- AT2G20142 (Toll-Interleukin-Resistance (TIR) domain family protein)
- AT3G04210 (Disease resistance protein (TIR-NBS class))
- AT3G04220 (Disease resistance protein (TIR-NBS-LRR class) family)
- AT3G44400 (Disease resistance protein (TIR-NBS-LRR class) family)
- AT3G44630 (Disease resistance protein (TIR-NBS-LRR class) family)
- AT3G44670 (Disease resistance protein (TIR-NBS-LRR class) family)
- AT4G04110 (Toll-Interleukin-Resistance (TIR) domain family protein)
- AT4G08450 (Disease resistance protein (TIR-NBS-LRR class) family)
- AT4G09430 (disease resistance protein (TIR-NBS-LRR class))
- AT4G11170 (Disease resistance protein (TIR-NBS-LRR class) family)
- AT4G12010 (Disease resistance protein (TIR-NBS-LRR class) family)
- AT4G14370 (Disease resistance protein (TIR-NBS-LRR class) family)
- AT4G16900 (Disease resistance protein (TIR-NBS-LRR class) family)
- AT4G16920 (Disease resistance protein (TIR-NBS-LRR class) family)
- AT4G16940 (Disease resistance protein (TIR-NBS-LRR class) family)
- AT4G16960 (disease resistance protein (TIR-NBS-LRR class))
- AT4G19510 (Disease resistance protein (TIR-NBS-LRR class))
- AT4G19520 (disease resistance protein (TIR-NBS-LRR class) family)
- AT4G23515 (Toll-Interleukin-Resistance (TIR) domain family protein)
- AT5G11250 (Disease resistance protein (TIR-NBS-LRR class))
- AT5G17680 (disease resistance protein (TIR-NBS-LRR class))
- AT5G17970 (Disease resistance protein (TIR-NBS-LRR class) family)
- AT5G18350 (Disease resistance protein (TIR-NBS-LRR class) family)
- AT5G18360 (Disease resistance protein (TIR-NBS-LRR class) family)
- AT5G18370 (disease resistance protein (TIR-NBS-LRR class) family protein)
- AT5G22690 (Disease resistance protein (TIR-NBS-LRR class) family)
- AT5G36930 (Disease resistance protein (TIR-NBS-LRR class) family)
- AT5G38344 (Toll-Interleukin-Resistance (TIR) domain family protein)
- AT5G38850 (Disease resistance protein (TIR-NBS-LRR class))
- AT5G41540 (Disease resistance protein (TIR-NBS-LRR class) family)
- AT5G41550 (Disease resistance protein (TIR-NBS-LRR class) family)
- AT5G41750 (Disease resistance protein (TIR-NBS-LRR class) family)
- AT5G45060 (Disease resistance protein (TIR-NBS-LRR class) family)
- AT5G45200 (Disease resistance protein (TIR-NBS-LRR class) family)
- AT5G45220 (Disease resistance protein (TIR-NBS-LRR class) family)
- AT5G46260 (disease resistance protein (TIR-NBS-LRR class) family)
- AT5G46270 (Disease resistance protein (TIR-NBS-LRR class) family)
- AT5G46450 (Disease resistance protein (TIR-NBS-LRR class) family)
- AT5G46490 (Disease resistance protein (TIR-NBS-LRR class) family)
- AT5G46510 (Disease resistance protein (TIR-NBS-LRR class) family)
- AT5G46520 (Disease resistance protein (TIR-NBS-LRR class) family)
- AT5G49140 (Disease resistance protein (TIR-NBS-LRR class) family)
- AT5G51630 (Disease resistance protein (TIR-NBS-LRR class) family)
- AT5G58120 (Disease resistance protein (TIR-NBS-LRR class) family)
- RLM1 (Disease resistance protein (TIR-NBS-LRR class) family)
- RLM3 (disease resistance protein (TIR-NBS class))
- RPP1 (Disease resistance protein (TIR-NBS-LRR class) family)
- RPP4 (Disease resistance protein (TIR-NBS-LRR class) family)
- RPP5 (Disease resistance protein (TIR-NBS-LRR class) family)
- RPS6
- SNC1 (TIR-NBS-LRR class disease resistance protein)
- TAO1 (target of AVRB operation1)
- TIR (toll/interleukin-1 receptor-like protein)
- WRR4 (Disease resistance protein (TIR-NBS-LRR class))

External stimuli response > pathogen > effector-triggered immunity (ETI) network > TNL-mediated effector-triggered immunity > regulatory protein (ADR) (4):
ADR1 ADR1-L1 ADR1-L2 ADR1-L3

External stimuli response > pathogen > effector-triggered immunity (ETI) network > TNL-mediated effector-triggered immunity > regulatory protein (NRG) (3):
AT5G66910, AT5G66890, AT5G66900
